Propanoate degradation in Saccharopolyspora karakumensis

Class: Organic acid metabolism. Proteins placed by automatic annotation (unreviewed entries).

Member: aconitate hydratase (EC 4.2.1.3). Genes: acnA (E1202_15425, A0A4V6PF09)
  citrate = D-threo-isocitrate [RHEA:10336]
Member: 3-isopropylmalate dehydratase (EC 4.2.1.33). Genes: leuC (E1202_30130, A0A4R5B724)
  (2R,3S)-3-isopropylmalate = (2S)-2-isopropylmalate [RHEA:32287]
